# Glyoxylate and dicarboxylate metabolism - Thermaerobacter marianensis
KEGG pathway tmr00630
Organism: Thermaerobacter marianensis (Prokaryotes > Bacteria > Clostridia > Thermaerobacter)
Derived from the reference map by orthology, which does not show that the pathway is active here.
Class: Metabolism > Carbohydrate metabolism

[Glyoxylate cycle (module M00012, complete in this genome)]
1) Acetyl-CoA + Oxaloacetate <=> Citrate. Citrate + CoA <=> Acetyl-CoA + H2O + Oxaloacetate (R00351, EC 2.3.3.1, 2.3.3.5). Catalysed by citrate synthase: Tmar_2000; 2-methylcitrate synthase: Tmar_1299.
2) Citrate <=> cis-Aconitate. Citrate <=> cis-Aconitate + H2O (R01325, EC 4.2.1.3). Catalysed by aconitate hydratase A / 2-methylisocitrate dehydratase: Tmar_1686.
3) cis-Aconitate <=> Isocitrate. Isocitrate <=> cis-Aconitate + H2O (R01900, EC 4.2.1.3). Catalysed by aconitate hydratase A / 2-methylisocitrate dehydratase: Tmar_1686.
4) Isocitrate => Glyoxylate. Isocitrate <=> Succinate + Glyoxylate (R00479, EC 4.1.3.1). Catalysed by isocitrate/methylisocitrate lyase: Tmar_1769.
5) Acetyl-CoA + Glyoxylate <=> (S)-Malate. (S)-Malate + CoA <=> Acetyl-CoA + H2O + Glyoxylate (R00472, EC 2.3.3.9). Catalysed by malate synthase: Tmar_1398.
6) (S)-Malate <=> Oxaloacetate. (S)-Malate + NAD+ <=> Oxaloacetate + NADH + H+ (R00342, EC 1.1.1.37). Catalysed by malate dehydrogenase: Tmar_1268.

[Further reactions]
- Acetyl-CoA => Acetoacetyl-CoA. 2 Acetyl-CoA <=> CoA + Acetoacetyl-CoA (R00238, EC 2.3.1.9). Catalysed by acetyl-CoA C-acetyltransferase: Tmar_0274.
- (R)-Methylmalonyl-CoA <=> Succinyl-CoA (R00833, EC 5.4.99.2). Catalysed by methylmalonyl-CoA mutase, N-terminal domain: Tmar_1258; methylmalonyl-CoA mutase, C-terminal domain: Tmar_1257.
- Glycolate + Oxygen <=> Glyoxylate + Hydrogen peroxide (R00475, EC 1.1.3.15). Catalysed by glycolate dehydrogenase FAD-linked subunit: Tmar_1403; glycolate dehydrogenase FAD-binding subunit: Tmar_1402; glycolate dehydrogenase iron-sulfur subunit: Tmar_1401.
- Glycine => L-Serine. 5,10-Methylenetetrahydrofolate + Glycine + H2O <=> Tetrahydrofolate + L-Serine (R00945, EC 2.1.2.1). Catalysed by glycine hydroxymethyltransferase: Tmar_0757.
- Hydroxypyruvate => D-Glycerate. D-Glycerate + NAD+ <=> Hydroxypyruvate + NADH + H+ (R01388, EC 1.1.1.26). Catalysed by glyoxylate reductase: Tmar_0227.
- Glycine => Ammonia. Glycine + Tetrahydrofolate + NAD+ <=> 5,10-Methylenetetrahydrofolate + Ammonia + CO2 + NADH + H+ (R01221, EC 1.4.1.27). Catalysed by glycine cleavage system P protein (glycine dehydrogenase) subunit 1: Tmar_1190; glycine cleavage system P protein (glycine dehydrogenase) subunit 2: Tmar_1189; dihydrolipoyl dehydrogenase: Tmar_1670; glycine cleavage system T protein (aminomethyltransferase): Tmar_1192; glycine cleavage system H protein: Tmar_1191.
- Glycolate => Glyoxylate. Glycolate + Acceptor <=> Glyoxylate + Reduced acceptor (R00476, EC 1.1.99.14). Catalysed by glycolate dehydrogenase FAD-linked subunit: Tmar_1403; glycolate dehydrogenase FAD-binding subunit: Tmar_1402; glycolate dehydrogenase iron-sulfur subunit: Tmar_1401.
- Glycolate <=> Glyoxylate. Glycolate + NAD+ <=> Glyoxylate + NADH + H+ (R00717, EC 1.1.1.26). Catalysed by glyoxylate reductase: Tmar_0227.
- L-Glutamate => L-Glutamine. ATP + L-Glutamate + Ammonia <=> ADP + Orthophosphate + L-Glutamine (R00253, EC 6.3.1.2). Catalysed by glutamine synthetase: Tmar_0454, Tmar_0624, Tmar_1908.
- L-Glutamine + 2-Oxoglutarate => L-Glutamate. 2 L-Glutamate + 2 Oxidized ferredoxin <=> L-Glutamine + 2-Oxoglutarate + 2 Reduced ferredoxin + 2 H+ (R00021, EC 1.4.7.1). Catalysed by glutamate synthase (ferredoxin): Tmar_0631.
- D-Glycerate => 2-Phospho-D-glycerate. D-Glycerate + ATP <=> 2-Phospho-D-glycerate + ADP (R08572, EC 2.7.1.165). Catalysed by glycerate 2-kinase: Tmar_0895.
- Acetate => Acetyl-CoA. ATP + Acetate + CoA <=> AMP + Diphosphate + Acetyl-CoA (R00235, EC 6.2.1.1). Catalysed by acetyl-CoA synthetase: Tmar_1483, Tmar_1744.
- 4-Hydroxy-2-oxoglutarate <=> Pyruvate + Glyoxylate (R00470, EC 4.1.3.16). Catalysed by 4-hydroxy-2-oxoglutarate aldolase: Tmar_1165.
- N-Formylderivatives => Formate. Formamide + H2O <=> Formate + Ammonia (R00524, EC 3.5.1.49). Catalysed by formamidase: Tmar_0563.

[Other genes on the map]
- Tmar_0442: acetyl-coenzyme

[Modules complete in this genome]
- Glyoxylate cycle (M00012)
- Glycine cleavage system (M00621)
